# Prpf39
Organism: Rattus norvegicus (translated from human by orthology)
Evidence: text mining, prediction, high-throughput screens or automatic expansion of pathway diagrams; not curated as such by hand
Identifier: D4A5S9

Text-mined or predicted regulation:
1. E2f4 regulates transcription of Prpf39 [HTRIdb, PAZAR, DoRothEA confidence D; PMID 17531812]
2. Transcription factors without a cited paper, each regulates transcription of Prpf39: Egr1 [JASPAR, PAZAR, DoRothEA confidence C]; Ets1, Foxa1, Gata3, Mitf, Tfap2c [PAZAR, DoRothEA confidence D]